# Thiamine metabolism - Homoserinibacter sp. YIM 151385
KEGG pathway hom00730
Organism: Homoserinibacter sp. YIM 151385 (Prokaryotes > Bacteria > Actinomycetota > Homoserinibacter)
Derived from the reference map by orthology, which does not show that the pathway is active here.
Class: Metabolism > Metabolism of cofactors and vitamins

Thiamine salvage pathway, HMP/HET => TMP (module M00899, complete in this genome):
Step 1: 5-(2-Hydroxyethyl)-4-methylthiazole => 4-Methyl-5-(2-phosphooxyethyl)thiazole. ATP + 5-(2-Hydroxyethyl)-4-methylthiazole <=> ADP + 4-Methyl-5-(2-phosphooxyethyl)thiazole (R04448, EC 2.7.1.50). Catalysed by hydroxyethylthiazole kinase: thiM (OF852_04320).
Step 2: New starting compound: 4-Amino-5-hydroxymethyl-2-methylpyrimidine => 4-Amino-2-methyl-5-(phosphooxymethyl)pyrimidine. ATP + 4-Amino-5-hydroxymethyl-2-methylpyrimidine <=> ADP + 4-Amino-2-methyl-5-(phosphooxymethyl)pyrimidine (R03471, EC 2.7.1.49). Catalysed by hydroxymethylpyrimidine kinase / phosphomethylpyrimidine kinase / thiamine-phosphate diphosphorylase: OF852_04310.
Step 3: 4-Amino-2-methyl-5-(phosphooxymethyl)pyrimidine => 4-Amino-5-hydroxymethyl-2-methylpyrimidine diphosphate. ATP + 4-Amino-2-methyl-5-(phosphooxymethyl)pyrimidine <=> ADP + 4-Amino-5-hydroxymethyl-2-methylpyrimidine diphosphate (R04509, EC 2.7.4.7). Catalysed by hydroxymethylpyrimidine kinase / phosphomethylpyrimidine kinase / thiamine-phosphate diphosphorylase: OF852_04310.
Step 4: 4-Amino-5-hydroxymethyl-2-methylpyrimidine diphosphate + 4-Methyl-5-(2-phosphooxyethyl)thiazole => Thiamin monophosphate. 4-Amino-5-hydroxymethyl-2-methylpyrimidine diphosphate + 4-Methyl-5-(2-phosphooxyethyl)thiazole <=> Diphosphate + Thiamin monophosphate (R03223, EC 2.5.1.3). Catalysed by thiamine-phosphate pyrophosphorylase: thiE (OF852_04315); hydroxymethylpyrimidine kinase / phosphomethylpyrimidine kinase / thiamine-phosphate diphosphorylase: OF852_04310.

Further reactions:
* 4-Amino-5-hydroxymethyl-2-methylpyrimidine diphosphate + 2-(2-Carboxy-4-methylthiazol-5-yl)ethyl phosphate => Thiamin monophosphate. 4-Amino-5-hydroxymethyl-2-methylpyrimidine diphosphate + 2-(2-Carboxy-4-methylthiazol-5-yl)ethyl phosphate <=> Thiamin monophosphate + Diphosphate + CO2 (R10712, EC 2.5.1.3). Catalysed by thiamine-phosphate pyrophosphorylase: thiE; hydroxymethylpyrimidine kinase / phosphomethylpyrimidine kinase / thiamine-phosphate diphosphorylase: OF852_04310.
* Thiamin monophosphate => Thiamin diphosphate. ATP + Thiamin monophosphate <=> ADP + Thiamin diphosphate (R00617, EC 2.7.4.16). Catalysed by thiamine-monophosphate kinase: thiL (OF852_06480).
* Thiamin monophosphate => Thiamine. Thiamin monophosphate + H2O <=> Thiamine + Orthophosphate (R02135, EC 3.1.3.1, 3.1.3.100). Catalysed by alkaline phosphatase: phoA (OF852_02950); ribosome biogenesis GTPase / thiamine phosphate phosphatase: rsgA (OF852_01165).
* Thiamin diphosphate => Thiamin monophosphate. Thiamin diphosphate + H2O <=> Thiamin monophosphate + Orthophosphate (R00615, EC 3.6.1.-). Catalysed by ribosome biogenesis GTPase / thiamine phosphate phosphatase: rsgA.
* Thiamin diphosphate => Thiamin triphosphate. Thiamin diphosphate + ADP <=> Thiamin triphosphate + AMP (R11319, EC 2.7.4.3). Catalysed by adenylate kinase: OF852_12360.
* D-Glyceraldehyde 3-phosphate + Pyruvate => 1-Deoxy-D-xylulose 5-phosphate. Pyruvate + D-Glyceraldehyde 3-phosphate <=> 1-Deoxy-D-xylulose 5-phosphate + CO2 (R05636, EC 2.2.1.7). Catalysed by 1-deoxy-D-xylulose-5-phosphate synthase: dxs (OF852_02690).
* [Enzyme]-cysteine + L-Cysteine => [Enzyme]-S-sulfanylcysteine. [Enzyme]-cysteine + L-Cysteine <=> [Enzyme]-S-sulfanylcysteine + L-Alanine (R07460, EC 2.8.1.7). Catalysed by cysteine desulfurase: OF852_02195, OF852_06060.

Compounds on the reference map, across all species:
NAD+; Pyridoxal phosphate; Pyruvate; Glycine; Thiamin diphosphate; L-Tyrosine; L-Cysteine; D-Glyceraldehyde 3-phosphate; Thiamine; Thiamin monophosphate; 4-Amino-5-hydroxymethyl-2-methylpyrimidine; Thiamine acetic acid; Thiamin triphosphate; Aminoimidazole ribotide; 5-(2-Hydroxyethyl)-4-methylthiazole; 4-Methyl-5-(2-phosphooxyethyl)thiazole; 4-Amino-2-methyl-5-(phosphooxymethyl)pyrimidine; 4-Amino-5-hydroxymethyl-2-methylpyrimidine diphosphate; Thiamine aldehyde; 1-Deoxy-D-xylulose 5-phosphate; Iminoglycine; Sulfur-carrier protein; [Enzyme]-cysteine; [Enzyme]-S-sulfanylcysteine; Adenylyl-[sulfur-carrier protein]; Thiocarboxy-[sulfur-carrier protein]; N-Formyl-4-amino-5-aminomethyl-2-methylpyrimidine; 2-[(2R,5Z)-2-Carboxy-4-methylthiazol-5(2H)-ylidene]ethyl phosphate; 2-(2-Carboxy-4-methylthiazol-5-yl)ethyl phosphate; 4-Amino-5-aminomethyl-2-methylpyrimidine; ADP-5-ethyl-4-methylthiazole-2-carboxylate

Modules complete in this genome:
* Thiamine salvage pathway, HMP/HET => TMP (M00899)

Related pathways:
* Glycolysis / Gluconeogenesis; Purine metabolism; Glycine, serine and threonine metabolism; Cysteine and methionine metabolism; Phenylalanine, tyrosine and tryptophan biosynthesis; Vitamin B6 metabolism
